Regulon: Prupe.3G178000 targets
Species: Prunus persica
Database: PlantRegMap
Method: promoter scan with the factor's binding motif, no further support

Genes with the motif in their promoter (302):
Prupe.2G238300, Prupe.6G106600, Prupe.4G199900, Prupe.6G068200, Prupe.3G084900, Prupe.1G101100, Prupe.3G308600, Prupe.1G311500, Prupe.8G261200, Prupe.1G380700, Prupe.7G044700, Prupe.7G160500, Prupe.1G383600, Prupe.4G204900, Prupe.8G161100, Prupe.3G009700, Prupe.8G097100, Prupe.4G071700, Prupe.2G214000, Prupe.4G222200, Prupe.4G236300, Prupe.1G336000, Prupe.4G037300, Prupe.1G365000, Prupe.8G072100,
Prupe.1G540000, Prupe.1G129400, Prupe.7G028100, Prupe.8G218600, Prupe.3G227500, Prupe.1G277500, Prupe.3G277800, Prupe.4G097800, Prupe.5G181600, Prupe.1G080800, Prupe.5G150500, Prupe.1G193100, Prupe.8G072600, Prupe.8G121900, Prupe.4G230500, Prupe.1G322700, Prupe.7G167000, Prupe.1G010300, Prupe.3G094600, Prupe.4G008600, Prupe.7G252100, Prupe.1G276900, Prupe.1G583800, Prupe.4G195500, Prupe.6G126300,
Prupe.5G044200, Prupe.1G320800, Prupe.1G006700, Prupe.4G274600, Prupe.3G016600, Prupe.1G218300, Prupe.1G336200, Prupe.1G214000, Prupe.5G055900, Prupe.6G140500, Prupe.7G059700, Prupe.5G117300, Prupe.4G152300, Prupe.1G156900, Prupe.8G106900, Prupe.8G086100, Prupe.7G208600, Prupe.4G057600, Prupe.6G219900, Prupe.7G007400, Prupe.1G440300, Prupe.3G010600, Prupe.2G053100, Prupe.3G005600, Prupe.6G141400,
Prupe.8G080300, Prupe.1G264000, Prupe.5G024800, Prupe.3G010100, Prupe.2G034200, Prupe.4G084800, Prupe.6G093700, Prupe.1G188600, Prupe.8G179500, Prupe.1G169900, Prupe.1G471600, Prupe.1G400000, Prupe.7G145100, Prupe.2G066000, Prupe.2G301300, Prupe.1G070300, Prupe.6G303400, Prupe.1G536200, Prupe.8G170000, Prupe.5G217600, Prupe.7G014800, Prupe.8G111900, Prupe.1G206300, Prupe.6G159800, Prupe.3G010500,
Prupe.7G005600, Prupe.8G058600, Prupe.7G089700, Prupe.5G050400, Prupe.4G021600, Prupe.5G003000, Prupe.2G311900, Prupe.7G014400, Prupe.3G240300, Prupe.4G248000, Prupe.1G451900, Prupe.7G262000, Prupe.1G485600, Prupe.1G314100, Prupe.2G299500, Prupe.6G242800, Prupe.4G246600, Prupe.1G373900, Prupe.1G001100, Prupe.5G162700, Prupe.4G237300, Prupe.1G156200, Prupe.2G030900, Prupe.1G504100, Prupe.2G009100,
Prupe.4G013500, Prupe.2G140600, Prupe.3G247900, Prupe.6G296900, Prupe.6G084500, Prupe.4G021400, Prupe.6G291100, Prupe.1G572000, Prupe.2G244400, Prupe.8G147800, Prupe.2G067000, Prupe.3G052400, Prupe.4G097500, Prupe.8G190800, Prupe.3G289800, Prupe.1G320900, Prupe.3G111200, Prupe.7G110300, Prupe.6G291200, Prupe.2G272000, Prupe.2G153500, Prupe.1G188300, Prupe.8G121100, Prupe.6G183800, Prupe.6G251300,
Prupe.6G223300, Prupe.5G109500, Prupe.2G154100, Prupe.2G229500, Prupe.8G056100, Prupe.7G088300, Prupe.3G044400, Prupe.3G102600, Prupe.3G218600, Prupe.2G080400, Prupe.3G048000, Prupe.8G156500, Prupe.8G095200, Prupe.2G225600, Prupe.8G013500, Prupe.1G231300, Prupe.8G073200, Prupe.4G236400, Prupe.1G466400, Prupe.2G088600, Prupe.1G203800, Prupe.1G054400, Prupe.3G194200, Prupe.4G205700, Prupe.6G257600,
Prupe.6G001800, Prupe.3G300300, Prupe.2G083100, Prupe.3G128800, Prupe.1G258100, Prupe.7G048100, Prupe.3G109900, Prupe.3G163000, Prupe.3G137400, Prupe.6G007000, Prupe.8G239000, Prupe.3G111500, Prupe.6G175100, Prupe.1G026400, Prupe.6G141100, Prupe.5G039400, Prupe.1G271900, Prupe.1G284200, Prupe.6G168500, Prupe.7G053400, Prupe.2G238100, Prupe.7G155200, Prupe.1G093000, Prupe.1G474700, Prupe.2G327000,
Prupe.5G093300, Prupe.1G523300, Prupe.1G013200, Prupe.1G431500, Prupe.1G149100, Prupe.2G040100, Prupe.8G252200, Prupe.7G034600, Prupe.8G266800, Prupe.4G164100, Prupe.3G208500, Prupe.6G349600, Prupe.7G127500, Prupe.3G240400, Prupe.1G088400, Prupe.4G174900, Prupe.6G191500, Prupe.2G041800, Prupe.7G007500, Prupe.5G067800, Prupe.7G059600, Prupe.5G046500, Prupe.4G251200, Prupe.8G081000, Prupe.4G285300,
Prupe.4G016100, Prupe.1G213800, Prupe.6G175200, Prupe.4G025900, Prupe.6G336600, Prupe.8G250300, Prupe.6G207900, Prupe.2G178200, Prupe.4G199000, Prupe.1G488900, Prupe.5G003200, Prupe.1G265200, Prupe.2G096900, Prupe.1G321000, Prupe.2G222700, Prupe.8G065000, Prupe.7G111000, Prupe.6G244100, Prupe.4G251300, Prupe.3G245500, Prupe.1G203500, Prupe.4G064200, Prupe.1G474200, Prupe.4G170300, Prupe.1G428900,
Prupe.8G072900, Prupe.7G006900, Prupe.6G310800, Prupe.3G207600, Prupe.6G309800, Prupe.1G238800, Prupe.1G400200, Prupe.8G218700, Prupe.8G049100, Prupe.4G016000, Prupe.2G311800, Prupe.6G262100, Prupe.8G196400, Prupe.1G203900, Prupe.5G029900, Prupe.4G183300, Prupe.7G190900, Prupe.6G046700, Prupe.4G215800, Prupe.8G008800, Prupe.4G057700, Prupe.4G104300, Prupe.7G164700, Prupe.3G271000, Prupe.3G056900,
Prupe.6G057500, Prupe.4G269900, Prupe.1G210600, Prupe.7G155100, Prupe.1G214500, Prupe.7G027100, Prupe.3G080500, Prupe.4G210700, Prupe.7G019500, Prupe.5G056700, Prupe.1G043300, Prupe.1G137400, Prupe.6G166500, Prupe.1G049700, Prupe.3G155300, Prupe.6G319600, Prupe.5G187700, Prupe.2G016800, Prupe.5G229800, Prupe.3G128600, Prupe.1G289500, Prupe.1G255000, Prupe.5G218200, Prupe.1G584500, Prupe.6G012700,
Prupe.1G187100, Prupe.7G152600
